L-cysteine biosynthesis in Thermobacillus composti KWC4

Class: Amino-acid biosynthesis. Proteins placed by automatic annotation (unreviewed entries).

Sub-pathway: L-cysteine from L-serine
Step 1 of 2: serine O-acetyltransferase (EC 2.3.1.30). Genes: Theco_0249 (L0EA20)
  L-serine + acetyl-CoA = O-acetyl-L-serine + CoA [RHEA:24560]
Step 2 of 2: cysteine synthase (EC 2.5.1.47). Genes: Theco_3675 (L0EKA3)
  O-acetyl-L-serine + hydrogen sulfide = L-cysteine + acetate [RHEA:14829]
